Transport, extracellular in Sporanaerobacter acetigenes DSM 13106
Subsystem of EMBL GEMs Sporanaerobacter acetigenes DSM 13106, a genome-scale metabolic model of Sporanaerobacter acetigenes DSM 13106. It holds 28 reactions and 9 genes.
The model file names no subsystems; reactions are grouped by the subsystem or pathway that their identifiers have in BiGG, VMH, KEGG or MetaCyc, so a group may be only a fragment of its pathway.

1. 4 aminobutyrate reversible transport in via proton symport
   4-Aminobutanoate [extracellular space] + H+ [extracellular space] <-> 4-Aminobutanoate [cytosol] + H+ [cytosol]

2. Acetoacetate transport via proton symport
   Acetoacetate [extracellular space] + H+ [extracellular space] <-> Acetoacetate [cytosol] + H+ [cytosol]
   Genes: WP_072742761.1

3. Acetaldehyde reversible transport
   Acetaldehyde [extracellular space] <-> Acetaldehyde [cytosol]
   Genes: none (spontaneous)

4. Acetate reversible transport via proton symport
   Acetate [extracellular space] + H+ [extracellular space] <-> Acetate [cytosol] + H+ [cytosol]

5. L alanine reversible transport via proton symport
   L-Alanine [extracellular space] + H+ [extracellular space] <-> L-Alanine [cytosol] + H+ [cytosol]
   Genes: WP_072743884.1 or WP_072745060.1 or WP_072745061.1

6. Alanine-Sodium symporter
   L-Alanine [extracellular space] + Sodium [extracellular space] -> L-Alanine [cytosol] + Sodium [cytosol]
   Genes: WP_072743884.1

7. D arabinose reversible transport
   D Arabinose [extracellular space] <-> D Arabinose [cytosol]

8. ARGtiDF
   L-Arginine [extracellular space] <-> L-Arginine [cytosol]

9. Butyrate transport via proton symport, reversible
   Butyrate (n-C4:0) [extracellular space] + H+ [extracellular space] <-> Butyrate (n-C4:0) [cytosol] + H+ [cytosol]
   Genes: WP_072742761.1

10. Benzoate transport (diffusion)
   Benzoate [extracellular space] <-> Benzoate [cytosol]
   Genes: none (spontaneous)

11. Lysine/Cadaverine antiporter
   1,5-Diaminopentane [cytosol] + H+ [extracellular space] + L-Lysine [extracellular space] -> H+ [cytosol] + L-Lysine [cytosol] + 1,5-Diaminopentane [extracellular space]

12. Citrate transport via succinate antiport
   Succinate [cytosol] + Citrate [extracellular space] -> Citrate [cytosol] + Succinate [extracellular space]

13. CO2 transporter via diffusion
   CO2 [extracellular space] <-> CO2 [cytosol]
   Genes: none (spontaneous)

14. Deoxyribose transport via ABC system
   ATP [cytosol] + H2O [cytosol] + Deoxyribose [extracellular space] -> ADP [cytosol] + H+ [cytosol] + Phosphate [cytosol] + Deoxyribose [cytosol]

15. Glycine reversible transport via proton symport
   Glycine [extracellular space] + H+ [extracellular space] <-> Glycine [cytosol] + H+ [cytosol]
   Genes: WP_072743884.1 or WP_072745061.1

16. Guanine reversible transport via proton symport
   Guanine [extracellular space] + H+ [extracellular space] -> Guanine [cytosol] + H+ [cytosol]
   Genes: WP_072745046.1

17. H2O transport via diffusion
   H2O [extracellular space] <-> H2O [cytosol]
   Genes: none (spontaneous)

18. H2St
   Hydrogen sulfide [extracellular space] <-> Hydrogen sulfide [cytosol]
   Genes: none (spontaneous)

19. Hypoxanthine reversible transport via proton symport
   H+ [extracellular space] + Hypoxanthine [extracellular space] -> H+ [cytosol] + Hypoxanthine [cytosol]
   Genes: WP_072745046.1

20. Indole transport via proton symport, reversible
   H+ [extracellular space] + Indole [extracellular space] <-> H+ [cytosol] + Indole [cytosol]

21. Potassium reversible transport  via proton symport
   H+ [extracellular space] + Potassium [extracellular space] -> H+ [cytosol] + Potassium [cytosol]
   Genes: WP_072744087.1 or (WP_072744086.1 and WP_072744087.1)

22. Lactose transport via proton symport
   H+ [extracellular space] + Lactose [extracellular space] <-> H+ [cytosol] + Lactose [cytosol]

23. Sodium proton antiporter  HNA is 11
   Sodium [cytosol] + H+ [extracellular space] -> H+ [cytosol] + Sodium [extracellular space]
   Genes: WP_072743275.1

24. Ammonia reversible transport
   Ammonium [extracellular space] <-> Ammonium [cytosol]
   Genes: none (spontaneous)

25. O2 transport  diffusion
   O2 [extracellular space] <-> O2 [cytosol]
   Genes: none (spontaneous)

26. Pyridoxine transport via diffusion
   Pyridoxine [extracellular space] <-> Pyridoxine [cytosol]

27. Uracil transport via facilated diffusion
   Uracil [extracellular space] <-> Uracil [cytosol]
   Genes: WP_072744979.1

28. Urea transport via facilitate diffusion
   Urea [extracellular space] <-> Urea [cytosol]

Genes: WP_072742761.1, WP_072743884.1, WP_072745060.1, WP_072745061.1, WP_072745046.1, WP_072744087.1, WP_072744086.1, WP_072743275.1, WP_072744979.1